MapMan bin: Coenzyme metabolism > S-adenosyl methionine (SAM) cycle > S-adenosyl methionine synthetase
Species: Utricularia gibba
Database: MapMan bin assignment (PLAZA 5.0)
Identifier: 7.3.1
Parent bin: Coenzyme metabolism > S-adenosyl methionine (SAM) cycle

Genes assigned to this bin (8):
- unitig_699.g19660
- unitig_52.g17268
- unitig_42.g32300
- unitig_899.g15218
- unitig_746.g26766
- unitig_899.g14751
- unitig_736.g22778
- unitig_8.g2884
